autosomal recessive intellectual developmental disorder 71
Mus musculus, Rat Genome Database disease ontology annotations

An autosomal recessive intellectual developmental disorder that has material basis in homozygous mutation in the ALKBH8 gene on chromosome 11q22.

Identifier: DOID:0081232
Synonyms: ALKBH8-RELATED CONDITION; autosomal recessive mental retardation 71; MRT71
Parent terms: is a autosomal recessive intellectual developmental disorder
Evidence codes: ISO sequence orthology

Genes annotated directly (1):
- Alkbh8 (alkB homolog 8, tRNA methyltransferase): ISO from OMIM; ISO from ClinVar PMID:25741868
